Pathway: IgSF CAM signaling - Bos taurus (cow)
KEGG pathway bta04517
Organism: Bos taurus (cow) (Eukaryotes > Animals > Mammals > Artiodactyla)
Genes are placed on KEGG's reference pathway by orthology. The organism may not use every step.

Interactions and regulation (reference wiring, genes placed by orthology):
  NRCAM binds NRCAM.
  NRCAM activates the complex of NRP2 + PLXNA4 group (PLXNA4, PLXNA2, PLXNA1, PLXNA3), ANK2/ANK3, EZR and KCNQ2/KCNQ3.
  ANK2/ANK3 binds SPTBN1 group (SPTBN1, SPTBN5, SPTBN4, SPTA1, SPTAN1, SPTBN2).
  EZR binds ACTB/ACTG1.
  F11R binds F11R.
  F11R activates AFDN, RAPGEF6/RAPGEF2, the complex of PARD3 + PARD6A/PARD6G/PARD6B + PRKCI and TJP1/TJP2.
  RAPGEF6/RAPGEF2 activates RAP1A/RAP1B/789148 [RAP1B].
  AFDN activates RAP1A/RAP1B/789148 [RAP1B].
  NFASC binds NRCAM.
  CNTN1/CNTN2 binds NRCAM.
  GLDN binds NRCAM.
  NTN1 binds DCC.
  DCC activates PTK2, NCK1, PAK1 and PLCG1/PLCG2.
  PTK2 activates FYN/SRC.
  FYN/SRC activates RHOA.
  PLCG1/PLCG2 activates D-myo-Inositol 1,4,5-trisphosphate.
  PAK1 activates CDC42 and RAC1.
  NCK1 activates CDC42 and RAC1.
  NTN1 binds the complex of UNC5A group (UNC5A, UNC5D, UNC5B, UNC5C) + DCC.
  The complex of UNC5A group + DCC activates PTPN11B/PTPN11.
  SRC activates the complex of UNC5A group + DCC by phosphorylation.
  PTK2 activates the complex of UNC5A group + DCC by phosphorylation.
  ITGA5/ITGB3 binds F11R.
  ITGAL/ITGB2 binds F11R.
  JAM2/JAM3 binds JAM2.
  JAM2 activates the complex of PARD3 + PARD6A/PARD6G/PARD6B + PRKCI and TJP1/TJP2.
  ITGA4/ITGB1 binds JAM2.
  JAM2/JAM3 binds JAM3.
  JAM3 activates the complex of PARD3 + PARD6A/PARD6G/PARD6B + PRKCI and TJP1/TJP2.
  CXADR binds JAM3.
  ITGAM/ITGB2 binds JAM3.
  L1CAM binds L1CAM.
  L1CAM activates KDR, FGFR1, the complex of NRP1 + PLXNA4 group, ANK2/ANK3, EZR and MAP2.
  MAP2 binds TUBA1A group (TUBA1A, TUBA1C, TUBA3E, TUBA1D, TUBA1B, TUBA8, TUBA4A, TUBB2A, TUBB2B, TUBB6, TUBB4B, TUBB4A, TUBB1, TUBB, TUBB3, 100141266 [TUBA], 100295712 [TUBA], 112443216 [TUBA], 782966 [TUBA], 533307 [TUBB]).
  CNTN1/CNTN2 binds L1CAM.
  GLDN binds NFASC.
  NFASC activates ANK2/ANK3, EZR and SCN8A.
  SLIT1/SLIT2 binds ROBO1/ROBO2.
  ROBO1/ROBO2 activates SRGAP3/SRGAP2/SRGAP1 and ABL1.
  ROBO1/ROBO2 inhibits AKT3/AKT1/AKT2.
  ABL1 inhibits CTNNB1 by phosphorylation.
  CTNNB1 binds CDH2.
  SRGAP3/SRGAP2/SRGAP1 inhibits CDC42 and RHOA.
  AKT3/AKT1/AKT2 inhibits GSK3B by phosphorylation.
  GSK3B inhibits CTNNB1 by phosphorylation.
  ROBO3 activates ROBO1/ROBO2.
  ITGB2/101904063 [ITGAX] binds JAM3.
  ITGA5/ITGB3 binds JAM3.
  IGSF5 binds IGSF5.
  IGSF5 activates MAGI1.
  JAML/JAM3 binds CXADR.
  CXADR activates TJP1, MPDZ, MAGI1 and RAPGEF6.
  MAGI1 activates RAP1A/RAP1B/789148 [RAP1B].
  RAPGEF6 activates RAP1A/RAP1B/789148 [RAP1B].
  CXADR binds CXADR.
  NRCAM binds NFASC.
  The complex of CNTNAP1 + CNTN1 binds NFASC.
  SLIT2 binds ROBO2.
  ROBO2 inhibits NCK1.
  ROBO2 activates SRGAP3/SRGAP2/SRGAP1.
  SRGAP3/SRGAP2/SRGAP1 inhibits the complex of MYH10 group (MYH10, MYH9, MYH14, MYH11) + MYL12A group (MYL12A, MYL12B, MYL9, MYL6, MYL6B).
  NCK1 activates the complex of WASL + PAK4 group (PAK4, PAK6, PAK1, PAK2, PAK3, PAK5).
  The complex of WASL + PAK4 group activates ACTB/ACTG1.
  NPHS1 activates NCK1.
  ESAM binds ESAM.
  ESAM activates MAGI1.
  CLMP binds CLMP.
  CLMP activates TJP1.
  JAML binds JAML.
  CXADR binds JAML.
  CNTN1 binds CNTN1.
  CNTN1 activates EPB41L1/EPB41L3/EPB41L2 and FYN.
  EPB41L1/EPB41L3/EPB41L2 binds SPTA1/SPTAN1/SPTBN2.
  NFASC binds CNTN1.
  L1CAM binds CNTN1.
  NRCAM binds CNTN1.
  PTPRZ1 binds CNTN1.
  CNTN2 binds CNTN2.
  CNTN2 activates EPB41L1/EPB41L3/EPB41L2, KCNA1 group (KCNA1, KCNA2, KCNA4, KCNA6) and LYN.
  CNTNAP1 activates CNTN1.
  SLIT2 binds the complex of ROBO1 + ROBO4.
  The complex of ROBO1 + ROBO4 activates UNC5A group, CDC42, PXN and GIT1.
  UNC5A group inhibits KDR.
  GIT1 inhibits ARF6.
  ARF6 activates RAC1.
  PXN inhibits ARF6.
  CDC42 activates BAIAP2.
  BAIAP2 indirectly activates ACTB/ACTG1.
  SLIT3 binds the complex of ROBO1 + ROBO4.
  ITGA4/ITGB1 binds JAML.
  PTPRD/PTPRF/PTPRS binds PTPRD/PTPRF/PTPRS.
  PTPRD/PTPRF/PTPRS activates PPFIA1 group (PPFIA1, PPFIA3, PPFIA2, PPFIA4, 101906171 [PPFIA], 112445442 [PPFIA], 112445756 [PPFIA], 781635 [PPFIA], 784409 [PPFIA], 784898 [PPFIA]), the complex of CASKIN1/CASKIN2 + CASK and TRIO.
  PPFIA1 group activates ERC1, RIMS1, GIT1 and GRIP1/GRIP2.
  TRIO activates RHOA and RAC1.
  LRFN5/LRFN4 binds PTPRD/PTPRF/PTPRS.
  LRRC4B binds PTPRD/PTPRF/PTPRS.
  LRRC4C binds PTPRF.
  NCAM1/NCAM2 binds CNTN2.
  L1CAM binds CNTN2.
  NRCAM binds CNTN2.
  APP binds CNTN2.
  PTPRZ1 binds CNTN2.
  CNTNAP2 activates CNTN2.
  NPHS1 binds NPHS1 and KIRREL2/KIRREL3/KIRREL1.
  KIRREL2/KIRREL3/KIRREL1 activates CD2AP, TJP1, NCK1/NCK2, the complex of PARD3 + PARD6A/PARD6G/PARD6B + PRKCI and CASK.
  NCK1/NCK2 indirectly activates WASL.
  WASL indirectly activates ARPC5L group (ARPC5L, ARPC5, ARPC4, ARPC3, ARPC1B, ARPC1A, ACTR3, ACTR3B, ACTR2, ARPC2).
  ARPC5L group activates ACTB/ACTG1.
  TJP1 indirectly activates MAGI1/MAGI2.
  MAGI1/MAGI2 activates ACTB/ACTG1.
  CD2AP indirectly activates NPHS2.
  NPHS2 activates TRPC6 and ACTB/ACTG1.
  NPHS1 activates CD2AP, TJP1, NCK1/NCK2 and the complex of PARD3 + PARD6A/PARD6G/PARD6B + PRKCI.
  KIRREL2/KIRREL3/KIRREL1 binds NPHS1 and KIRREL2/KIRREL3/KIRREL1.
  NTRK3 binds PTPRS.
  PTPRS activates CTNNB1 by dephosphorylation.
  CTNNB1 binds CDH1.
  SLITRK1 group (SLITRK1, SLITRK5, SLITRK6, SLITRK2, 101901895 [SLITRK2]) binds PTPRS.
  IL1RAPL2/IL1RAPL1 binds PTPRD.
  PTPRD activates MTSS2/MTSS1.
  IL1RAP binds PTPRD.
  NLGN3 group (NLGN3, NLGN1, NLGN2, 100300059 [NLGN]) binds PTPRD.
  MPZL1/MPZ binds MPZL1/MPZ.
  MPZL1/MPZ activates PMP2, PMP22 and MBP.
  FGA/FGB/FGG binds ICAM1.
  ICAM1 indirectly activates PRKCA/PRKCB/PRKCG via Calcium cation.
  ICAM1 indirectly activates RHOA/RAC1.
  ICAM1 activates MSN/RDX/EZR and ACTN4/ACTN1.
  RHOA/RAC1 indirectly activates PTK2, BCAR1, PXN and MYLK group (MYLK, MYLK4, MYLK3, MYLK2).
  RHOA/RAC1 activates MSN/RDX/EZR and ACTN4/ACTN1.
  ACTN4/ACTN1 binds ACTB/ACTG1.
  MSN/RDX/EZR binds ACTB/ACTG1.
  PRKCA/PRKCB/PRKCG indirectly activates MAPK12 group (MAPK12, MAPK14, MAPK13, MAPK11), MAPK9/MAPK10/MAPK8 and MAPK1/MAPK3.
  ITGAM/ITGB2 binds ICAM1 and intercellular adhesion molecule 2-like group (intercellular adhesion molecule 2-like, 100140873 [ICAM2], 132342108 [ICAM2], 132342121 [ICAM2], 616254 [ICAM2]).
  intercellular adhesion molecule 2-like group activates MSN/RDX/EZR and ACTN4/ACTN1.
  ITGAL/ITGB2 binds ICAM1, intercellular adhesion molecule 2-like group and ICAM3.
  ICAM3 activates MSN/RDX/EZR and ACTN4/ACTN1.
  SLITRK3 group (SLITRK1, SLITRK3, SLITRK2, 101901895 [SLITRK2]) binds PTPRD.
  NECTIN3/NECTIN1/NECTIN4 binds NECTIN1.
  NECTIN1 activates AFDN.
  AFDN activates LMO7, SSX2IP, ACTN4/ACTN1, SORBS1, VCL and CDC42.
  SSX2IP activates ACTB/ACTG1.
  LMO7 activates ACTB/ACTG1.
  ACTN4/ACTN1 activates ACTB/ACTG1.
  CDC42 indirectly activates IQGAP1.
  RAP1A/RAP1B/789148 [RAP1B] indirectly activates IQGAP1.
  SORBS1 activates ACTB/ACTG1.
  VCL activates ACTB/ACTG1.
  CD96 binds NECTIN1.
  NECTIN3/NECTIN2 binds NECTIN2.
  NECTIN2 activates AFDN.
  TIGIT binds NECTIN2.
  GD1b/D-Galactosyl-N-acetyl-D-galactosaminyl-(N-acetylneuraminyl)-D-galactosyl-D-glucosylceramide/N-Acetylneuraminyl-D-galactosyl-N-acetyl-D-galactosaminyl-(N-acetylneuraminyl)-D-galactosyl-D-glucosylceramide binds MAG.
  MAG activates TUBA1A group and DYNLL1 group (DYNLL1, DYNLL2, 101902172 [DYNLL], 101906513 [DYNLL], 107132260 [DYNLL], 107132896 [DYNLL], 784058 [DYNLL], 789121 [DYNLL]).
  CD209 binds intercellular adhesion molecule 2-like group and ICAM3.
  SLAMF1 binds SLAMF1.
  SLAMF1 activates SH2D1A, SH2D1B, PTPN6/PTPN11B/PTPN11, INPP5D and CSK.
  SH2D1A activates FYN/LCK.
  FYN/LCK activates PRKCQ and INPP5D by phosphorylation.
  INPP5D indirectly activates DOK1/DOK2.
  DOK1/DOK2 indirectly activates RASA1.
  SH2D1B activates FYN.
  FYN activates PLCG1/PLCG2 by phosphorylation.
  PLCG1/PLCG2 indirectly activates Calcium cation.
  PLCG1/PLCG2 indirectly activates MAPK1/MAPK3.
  CD244 binds CD48.
  CD48 activates SH2D1A, SH2D1B, PTPN6/PTPN11B/PTPN11, INPP5D and CSK.
  CD226 binds NECTIN2.
  NECTIN3 group (NECTIN3, PVR, NECTIN1, NECTIN2, NECTIN4) binds NECTIN3.
  NECTIN3 activates AFDN.
  TIGIT binds NECTIN3.
  NECTIN1/NECTIN4 binds NECTIN4.
  NECTIN4 activates AFDN.
  CADM4 group (CADM4, CADM1, CADM2, CADM3, NECTIN1) binds CADM3.
  CADM3 activates CASK, MPP3/MPP7/PALS2 and EPB41L1/EPB41L3/EPB41L2.
  MPP3/MPP7/PALS2 indirectly activates ACTB/ACTG1.
  CASK indirectly activates ACTB/ACTG1.
  EPB41L1/EPB41L3/EPB41L2 indirectly activates ACTB/ACTG1.
  CADM1 group (CADM1, CADM2, NECTIN3, CADM3) binds CADM1.
  CADM1 activates CASK, MPP3/MPP7/PALS2 and EPB41L1/EPB41L3/EPB41L2.
  CD2 binds CD48.
  LY9 binds LY9.
  LY9 activates SH2D1A, SH2D1B, PTPN6/PTPN11B/PTPN11, INPP5D and CSK.
  CD48 binds CD244.
  CD244 activates SH2D1A, SH2D1B, PTPN6/PTPN11B/PTPN11, INPP5D and CSK.
  CD84 binds CD84.
  CD84 activates SH2D1A, SH2D1B, PTPN6/PTPN11B/PTPN11, INPP5D and CSK.
  SLAMF6 binds SLAMF6.
  SLAMF6 activates SH2D1A, SH2D1B, PTPN6/PTPN11B/PTPN11, INPP5D and CSK.
  SLAMF7 binds SLAMF7.
  SLAMF7 activates SH2D1A, SH2D1B, PTPN6/PTPN11B/PTPN11, INPP5D and CSK.
  CRTAM binds CADM1.
  PVR/NECTIN2 binds CD226.
  CD226 activates the complex of ITGAL/ITGB2 + FYN and GRB2.
  GRB2 activates LCP2.
  GRB2 indirectly activates PIK3R1 group (PIK3R1, PIK3R2, PIK3R3, PIK3R5, PIK3CA, PIK3CD, PIK3CB, PIK3CG).
  PIK3R1 group indirectly activates AKT3/AKT1/AKT2.
  AKT3/AKT1/AKT2 inhibits FOXO1 by phosphorylation.
  LCP2 indirectly activates VAV2/VAV3/VAV1.
  VAV2/VAV3/VAV1 indirectly activates PLCG1/PLCG2.
  CD80 binds CD28.
  CD28 activates PIK3R1 group and GRB2.
  PIK3R1 group indirectly activates PDPK1.
  PDPK1 indirectly activates AKT3/AKT1/AKT2.
  CD86 binds CD28.
  NECTIN3/PVR/NECTIN2 binds TIGIT.
  TIGIT activates GRB2.
  GRB2 activates INPP5D.
  INPP5D indirectly inhibits MAP2K1/MAP2K2/101905399 [MAP2K1], PIK3R1 group and TRAF6/782032 [TRAF6].
  PVR/NECTIN1 binds CD96.
  CD96 activates GRB2.

Genes:
  MYLK (338037): myosin light chain kinase, smooth muscle isoform 1 [K00907; EC 2.7.11.18]
  MYLK4 (518025): myosin light chain kinase family member 4 isoform X1 [K00907; EC 2.7.11.18]
  MYLK3 (526379): myosin light chain kinase 3 isoform X1 [K00907; EC 2.7.11.18]
  MYLK2 (533378): myosin light chain kinase 2, skeletal/cardiac muscle [K00907; EC 2.7.11.18]
  PIK3CA (282306): phosphatidylinositol 4,5-bisphosphate 3-kinase catalytic subunit alpha isoform [K00922; EC 2.7.1.153]
  PIK3CD (504531): phosphatidylinositol 4,5-bisphosphate 3-kinase catalytic subunit delta isoform [K00922; EC 2.7.1.153]
  PIK3CB (517948): phosphatidylinositol 4,5-bisphosphate 3-kinase catalytic subunit beta isoform [K00922; EC 2.7.1.153]
  PIK3CG (530001): phosphatidylinositol 4,5-bisphosphate 3-kinase catalytic subunit gamma isoform [K00922; EC 2.7.1.153]
  PLCG1 (281987): 1-phosphatidylinositol 4,5-bisphosphate phosphodiesterase gamma-1 [K01116; EC 3.1.4.11]
  CTNNB1 (539003): catenin beta-1 [K02105]
  PIK3R1 (282307): phosphatidylinositol 3-kinase regulatory subunit alpha [K02649]
  PIK3R2 (282308): phosphatidylinositol 3-kinase regulatory subunit beta [K02649]
  PIK3R3 (286865): phosphatidylinositol 3-kinase regulatory subunit gamma [K02649]
  PIK3R5 (614838): phosphoinositide 3-kinase regulatory subunit 5 isoform X3 [K02649]
  PRKCA (282001): protein kinase C alpha type [K02677; EC 2.7.11.13]
  GSK3B (790875): glycogen synthase kinase-3 beta [K03083; EC 2.7.11.26]
  INPP5D (507329): phosphatidylinositol 3,4,5-trisphosphate 5-phosphatase 1 [K03084; EC 3.1.3.86]
  TRAF6 (539124): TNF receptor-associated factor 6 [K03175; EC 2.3.2.27]
  782032: LOW QUALITY PROTEIN: TNF receptor-associated factor 6-like [K03175; EC 2.3.2.27]
  FGA (522039): fibrinogen alpha chain precursor [K03903]
  FGB (510522): fibrinogen beta chain precursor [K03904]
  FGG (280792): fibrinogen gamma-B chain precursor [K03905]
  PARD3 (527964): partitioning defective 3 homolog isoform X1 [K04237]
  RASA1 (282032): ras GTPase-activating protein 1 [K04352]
  RAP1A (282031): ras-related protein Rap-1A [K04353]
  FGFR1 (281768): fibroblast growth factor receptor 1 precursor [K04362; EC 2.7.10.1]
  GRB2 (535298): growth factor receptor-bound protein 2 [K04364]
  101905399: LOW QUALITY PROTEIN: dual specificity mitogen-activated protein kinase kinase 1-like [K04368; EC 2.7.12.2]
  MAP2K1 (533199): dual specificity mitogen-activated protein kinase kinase 1 [K04368; EC 2.7.12.2]
  MAP2K2 (510434): dual specificity mitogen-activated protein kinase kinase 2 [K04369; EC 2.7.12.2]
  MAPK1 (327672): mitogen-activated protein kinase 1 [K04371; EC 2.7.11.24]
  MAPK3 (531391): mitogen-activated protein kinase 3 [K04371; EC 2.7.11.24]
  RAC1 (281440): ras-related C3 botulinum toxin substrate 1 [K04392]
  CDC42 (532712): cell division control protein 42 homolog [K04393]
  PAK1 (533729): serine/threonine-protein kinase PAK 1 [K04409; EC 2.7.11.1]
  PAK2 (513673): serine/threonine-protein kinase PAK 2 [K04410; EC 2.7.11.1]
  MAPK9 (534125): mitogen-activated protein kinase 9 [K04440; EC 2.7.11.24]
  MAPK10 (537631): mitogen-activated protein kinase 10 isoform 2 [K04440; EC 2.7.11.24]
  MAPK8 (539941): mitogen-activated protein kinase 8 [K04440; EC 2.7.11.24]
  MAPK12 (512943): mitogen-activated protein kinase 12 [K04441; EC 2.7.11.24]
  MAPK14 (534492): mitogen-activated protein kinase 14 [K04441; EC 2.7.11.24]
  MAPK13 (535327): mitogen-activated protein kinase 13 [K04441; EC 2.7.11.24]
  MAPK11 (618906): mitogen-activated protein kinase 11 [K04441; EC 2.7.11.24]
  AKT3 (100137872): RAC-gamma serine/threonine-protein kinase [K04456; EC 2.7.11.1]
  AKT1 (280991): RAC-alpha serine/threonine-protein kinase [K04456; EC 2.7.11.1]
  AKT2 (534923): RAC-beta serine/threonine-protein kinase [K04456; EC 2.7.11.1]
  RHOA (338049): transforming protein RhoA [K04513]
  APP (280722): amyloid-beta precursor protein precursor [K04520]
  IL1RAP (539334): interleukin-1 receptor accessory protein precursor [K04723]
  SCN8A (537277): sodium channel protein type 8 subunit alpha [K04840]
  KCNA1 (538703): potassium voltage-gated channel subfamily A member 1 [K04874]
  KCNA2 (539608): potassium voltage-gated channel subfamily A member 2 [K04875]
  KCNA4 (281880): potassium voltage-gated channel subfamily A member 4 [K04877]
  KCNA6 (539714): potassium voltage-gated channel subfamily A member 6 [K04879]
  KCNQ2 (505963): potassium voltage-gated channel subfamily KQT member 2 isoform X1 [K04927]
  KCNQ3 (281884): potassium voltage-gated channel subfamily KQT member 3 [K04928]
  TRPC6 (407151): short transient receptor potential channel 6 [K04969]
  KDR (407170): vascular endothelial growth factor receptor 2 precursor [K05098; EC 2.7.10.1]
  NTRK3 (539126): NT-3 growth factor receptor precursor [K05101; EC 2.7.10.1]
  IL1RAPL2 (523444): X-linked interleukin-1 receptor accessory protein-like 2 isoform X2 [K05170]
  IL1RAPL1 (541298): interleukin-1 receptor accessory protein-like 1 [K05170]
  CD80 (407131): T-lymphocyte activation antigen CD80 [K05412]
  CD86 (414345): T-lymphocyte activation antigen CD86 [K05413]
  BAIAP2 (507837): brain-specific angiogenesis inhibitor 1-associated protein 2 [K05627]
  MAGI2 (100298336): membrane-associated guanylate kinase, WW and PDZ domain-containing protein 2 isoform X1 [K05629]
  MAGI1 (783484): membrane-associated guanylate kinase, WW and PDZ domain-containing protein 1 isoform X23 [K05631]
  CDH1 (282637): cadherin-1 precursor [K05689]
  ACTB (280979): actin, cytoplasmic 1 [K05692]
  ACTG1 (404122): actin, cytoplasmic 2 [K05692]
  PTPRF (512072): receptor-type tyrosine-protein phosphatase F precursor [K05695; EC 3.1.3.48]
  PTPN6 (512312): tyrosine-protein phosphatase non-receptor type 6 [K05697; EC 3.1.3.48]
  ACTN4 (522269): alpha-actinin-4 [K05699]
  ACTN1 (524770): alpha-actinin-1 [K05699]
  VCL (783645): vinculin [K05700]
  TJP1 (407102): tight junction protein ZO-1 isoform X1 [K05701]
  AFDN (504856): afadin isoform X6 [K05702]
  FYN (527263): tyrosine-protein kinase Fyn [K05703; EC 2.7.10.2]
  SRC (535742): proto-oncogene tyrosine-protein kinase Src [K05704; EC 2.7.10.2]
  ITGAL (281874): integrin alpha-L precursor [K05718]
  ITGB1 (281876): integrin beta-1 precursor [K05719]
  PTK2 (506270): PTK2 protein tyrosine kinase 2 [K05725; EC 2.7.10.2]
  BCAR1 (527550): breast cancer anti-estrogen resistance protein 1 [K05726]
  CSK (509246): tyrosine-protein kinase CSK [K05728; EC 2.7.10.4]
  VAV2 (515718): guanine nucleotide exchange factor VAV2 isoform X1 [K05730]
  VAV3 (521961): guanine nucleotide exchange factor VAV3 isoform X1 [K05730]
  VAV1 (617345): proto-oncogene vav [K05730]
  PAK3 (534526): serine/threonine-protein kinase PAK 3 [K05733; EC 2.7.11.1]
  PAK4 (539742): serine/threonine-protein kinase PAK 4 [K05734; EC 2.7.11.1]
  PAK6 (539224): serine/threonine-protein kinase PAK 6 [K05735; EC 2.7.11.1]
  PAK5 (513432): serine/threonine-protein kinase PAK 7 [K05736; EC 2.7.11.1]
  GIT1 (515088): ARF GTPase-activating protein GIT1 isoform X2 [K05737]
  ARPC5L (613421): actin-related protein 2/3 complex subunit 5-like protein [K05754]
  ARPC5 (614345): actin-related protein 2/3 complex subunit 5 [K05754]
  ARPC4 (539459): actin-related protein 2/3 complex subunit 4 [K05755]
  ARPC3 (506596): actin-related protein 2/3 complex subunit 3 [K05756]
  ARPC1B (326600): actin-related protein 2/3 complex subunit 1B [K05757]
  ARPC1A (508402): actin-related protein 2/3 complex subunit 1A [K05757]
  ARPC2 (540838): actin-related protein 2/3 complex subunit 2 [K05758]
  PXN (517456): paxillin isoform X3 [K05760]
  RDX (517111): radixin [K05762]
  MSN (540426): moesin [K05763]
  LYN (534996): tyrosine-protein kinase Lyn [K05854; EC 2.7.10.2]
  LCK (508890): tyrosine-protein kinase Lck [K05856; EC 2.7.10.2]
  PLCG2 (100337091): 1-phosphatidylinositol 4,5-bisphosphate phosphodiesterase gamma-2 [K05859; EC 3.1.4.11]
  PRKCI (528478): protein kinase C iota type [K06069; EC 2.7.11.13]
  NECTIN1 (533492): nectin-1 precursor [K06081]
  LMO7 (539359): LIM domain only protein 7 isoform X3 [K06084]
  SSX2IP (534692): afadin- and alpha-actinin-binding protein [K06085]
  SORBS1 (504625): sorbin and SH3 domain-containing protein 1 [K06086]
  F11R (281258): junctional adhesion molecule A precursor [K06089]
  PARD6A (524653): partitioning defective 6 homolog alpha [K06093]
  PARD6G (539292): partitioning defective 6 homolog gamma [K06093]
  PARD6B (539687): partitioning defective 6 homolog beta [K06093]
  MPDZ (536863): multiple PDZ domain protein [K06095]
  TJP2 (407101): tight junction protein ZO-2 [K06098]
  CASK (404149): peripheral plasma membrane protein CASK [K06103; EC 2.7.11.1]
  SPTA1 (505122): spectrin alpha chain, erythrocytic 1 [K06114]
  SPTAN1 (540108): spectrin alpha chain, non-erythrocytic 1 [K06114]
  SPTBN1 (526027): spectrin beta chain, non-erythrocytic 1 [K06115]
  SPTBN5 (531014): spectrin beta chain, non-erythrocytic 5 isoform X1 [K06115]
  SPTBN4 (537578): spectrin beta chain, non-erythrocytic 4 [K06115]
  PDPK1 (100138102): 3-phosphoinositide-dependent protein kinase 1 isoform X1 [K06276; EC 2.7.11.1]
  CD2 (497022): T-cell surface antigen CD2 precursor [K06449]
  ITGAM (407124): integrin alpha-M precursor [K06461]
  101904063: LOW QUALITY PROTEIN: integrin alpha-X [K06462]
  ITGB2 (281877): integrin beta-2 precursor [K06464]
  CD28 (281050): T-cell-specific surface glycoprotein CD28 precursor [K06470]
  CD48 (508386): CD48 antigen precursor [K06479]
  ITGA4 (282882): integrin alpha-4 precursor [K06483]
  ITGA5 (281873): integrin alpha-5 [K06484]
  ICAM3 (281840): intercellular adhesion molecule 3 [K06486]
  ICAM1 (281839): intercellular adhesion molecule 1 precursor [K06490]
  NCAM1 (281941): neural cell adhesion molecule 1 [K06491]
  NCAM2 (535613): neural cell adhesion molecule 2 [K06491]
  ITGB3 (282642): integrin beta-3 precursor [K06493]
  CD84 (510910): SLAM family member 5 isoform X1 [K06511]
  CD96 (509578): T-cell surface protein tactile precursor [K06517]
  100140873: intercellular adhesion molecule 2 isoform X1 [K06523]
  132342108: intercellular adhesion molecule 2-like [K06523]
  132342121: intercellular adhesion molecule 2-like [K06523]
  intercellular adhesion molecule 2-like (506088): K06523 intercellular adhesion molecule 2 [K06523]
  616254: intercellular adhesion molecule 2 isoform X1 [K06523]
  NECTIN2 (505580): nectin-2 precursor [K06531]
  SLAMF1 (281489): signaling lymphocytic activation molecule precursor [K06536]
  PVR (526865): poliovirus receptor [K06539]
  L1CAM (516017): L1 cell adhesion molecule [K06550]
  CD209 (513266): CD209 antigen [K06563]
  CD226 (615496): CD226 molecule [K06567]
  LY9 (528926): T-lymphocyte surface antigen Ly-9 [K06570]
  CD244 (513468): natural killer cell receptor 2B4 precursor [K06582]
  NECTIN3 (534360): nectin-3 isoform X1 [K06592]
  NECTIN4 (507718): nectin-4 precursor [K06593]
  ABL1 (540876): tyrosine-protein kinase ABL1 [K06619; EC 2.7.10.2]
  NRP1 (539369): neuropilin-1 precursor [K06724]
  SLAMF7 (790164): SLAM family member 7 precursor [K06733]
  JAM2 (538846): junctional adhesion molecule B precursor [K06735]
  CDH2 (281062): cadherin 2, type 1, N-cadherin (neuronal) [K06736]
  ROBO1 (536815): roundabout homolog 1 precursor [K06753]
  ROBO2 (534842): roundabout homolog 2 isoform X1 [K06754]
  ROBO3 (100337359): roundabout homolog 3 isoform X1 [K06755]
  NRCAM (534500): neuronal cell adhesion molecule [K06756]
  NFASC (512796): neurofascin [K06757]
  CNTN1 (281705): contactin 1 [K06759]
  CNTN2 (100140960): contactin-2 [K06760]
  DCC (537176): netrin receptor DCC isoform X1 [K06765]
  MPZL1 (539387): myelin protein zero-like 1 [K06770]
  MPZ (539462): myelin protein zero [K06770]
  MAG (540576): myelin associated glycoprotein [K06771]
  PTPRD (532751): receptor-type tyrosine-protein phosphatase delta isoform X1 [K06777; EC 3.1.3.48]
  PTPRS (537480): receptor-type tyrosine-protein phosphatase S isoform X11 [K06778; EC 3.1.3.48]
  CADM3 (531178): cell adhesion molecule 3 [K06780]
  CADM1 (529873): cell adhesion molecule 1 [K06781]
  CADM2 (517759): cell adhesion molecule 2 isoform X2 [K06782]
  CADM4 (523277): cell adhesion molecule 4 isoform X1 [K06783]
  ROBO4 (783785): roundabout homolog 4 precursor [K06784]
  JAM3 (513412): junctional adhesion molecule C precursor [K06785]
  IGSF5 (511594): immunoglobulin superfamily member 5 isoform 1 precursor [K06786]
  ESAM (616926): endothelial cell adhesion molecule [K06787]
  CXADR (281733): coxsackievirus and adenovirus receptor homolog precursor [K06788]
  CLMP (516565): adipocyte-specific adhesion molecule [K06789]
  NRP2 (541004): neuropilin-2 precursor [K06819]
  PLXNA4 (407104): plexin A [K06820]
  PLXNA2 (407770): plexin A [K06820]
  PLXNA1 (531240): plexin A [K06820]
  PLXNA3 (782382): plexin A [K06820]
  SLIT1 (510761): slit 1 [K06838]
  SLIT2 (534164): slit 2 [K06839]
  NTN1 (522767): netrin 1 [K06843]
  SLIT3 (615883): slit homolog 3 protein precursor [K06850]
  FOXO1 (506618): forkhead box protein O1 [K07201]
  PTPN11B (526769): tyrosine-protein phosphatase non-receptor type 11 isoform X8 [K07293; EC 3.1.3.48]
  PTPN11 (533590): tyrosine-protein phosphatase non-receptor type 11 isoform X3 [K07293; EC 3.1.3.48]
  LCP2 (513244): lymphocyte cytosolic protein 2 [K07361]
  NCK1 (536154): cytoplasmic protein NCK1 [K07365]
  100141266: tubulin alpha-1C chain [K07374]
  100295712: tubulin alpha-3 chain isoform X1 [K07374]
  112443216: tubulin alpha-1C chain [K07374]
  TUBA1A (404053): tubulin alpha-1B chain [K07374]
  TUBA1C (504244): tubulin alpha-1C chain [K07374]
  TUBA3E (534900): tubulin alpha-3 chain [K07374]
  TUBA1D (535605): tubulin alpha-1D chain [K07374]
  TUBA1B (539882): tubulin alpha-1B chain [K07374]
  TUBA8 (768036): tubulin alpha-8 chain [K07374]
  TUBA4A (777775): tubulin alpha-4A chain [K07374]
  782966: tubulin alpha-1 chain [K07374]
  TUBB2A (100295973): tubulin beta-2A chain [K07375]
  TUBB2B (281555): tubulin beta-2B chain [K07375]
  533307: tubulin beta chain [K07375]
  TUBB6 (534206): tubulin beta-6 chain [K07375]
  TUBB4B (539149): tubulin beta-4B chain [K07375]
  TUBB4A (540236): tubulin beta-4A chain [K07375]
  TUBB1 (541271): tubulin beta-1 chain [K07375]
  TUBB (615087): tubulin beta-5 chain [K07375]
  TUBB3 (768070): tubulin beta-3 chain [K07375]
  100300059: neuroligin-4, X-linked isoform X1 [K07378]
  NLGN3 (511251): neuroligin 3 [K07378]
  NLGN1 (530042): neuroligin 1 [K07378]
  NLGN2 (787986): neuroligin 2 [K07378]
  CNTNAP1 (540997): contactin associated protein 1 [K07379]
  CNTNAP2 (100337375): contactin associated protein-like 2 [K07380]
  UNC5A (506037): netrin receptor unc-5 [K07521]
  UNC5D (520004): netrin receptor unc-5 [K07521]
  UNC5B (524942): netrin receptor unc-5 [K07521]
  UNC5C (533256): netrin receptor unc-5 [K07521]
  LRRC4C (528664): leucine rich repeat containing 4C [K07523]
  SRGAP3 (512892): SLIT-ROBO Rho GTPase-activating protein 3 [K07526]
  SRGAP2 (519843): SLIT-ROBO Rho GTPase-activating protein 2 [K07526]
  SRGAP1 (539452): SLIT-ROBO Rho GTPase-activating protein 1 [K07526]
  RAP1B (327708): ras-related protein Rap-1b [K07836]
  789148: ras-related protein Rap-1b [K07836]
  ARF6 (100294979): ADP-ribosylation factor 6 [K07941]
  SH2D1B (617485): SH2 domain-containing protein 1B [K07989]
  SH2D1A (613356): SH2 domain-containing protein 1A [K07990]
  EZR (281574): ezrin [K08007]
  RAPGEF2 (100139484): rap guanine nucleotide exchange factor 2 [K08018]
  RAPGEF6 (789597): rap guanine nucleotide exchange factor 6 isoform X2 [K08020]
  PTPRZ1 (317725): receptor-type tyrosine-protein phosphatase zeta precursor [K08114; EC 3.1.3.48]
  TRIO (538292): triple functional domain protein isoform X2 [K08810; EC 2.7.11.1]
  ANK2 (539238): ankyrin-2 isoform X2 [K09255]
  ANK3 (511203): ankyrin-3 [K09259]
  MYH10 (317655): myosin-10 [K10352]
  MYH9 (404108): myosin-9 [K10352]
  MYH14 (514212): myosin-14 isoform X1 [K10352]
  MYH11 (530050): myosin-11 [K10352]
  101902172: LOW QUALITY PROTEIN: dynein light chain 1, cytoplasmic [K10418]
  101906513: dynein light chain 1, cytoplasmic-like [K10418]
  107132260: dynein light chain 2, cytoplasmic-like [K10418]
  107132896: dynein light chain 1, cytoplasmic-like [K10418]
  DYNLL1 (404151): dynein light chain 1, cytoplasmic [K10418]
  DYNLL2 (540369): dynein light chain 2, cytoplasmic [K10418]
  784058: dynein light chain 1, cytoplasmic [K10418]
  789121: dynein light chain 1, cytoplasmic [K10418]
  MAP2 (281294): microtubule-associated protein 2 [K10430]
  MYL6 (281341): myosin light polypeptide 6 [K12751]
  MYL6B (515421): myosin light chain 6B [K12751]
  MYL9 (505964): myosin regulatory light polypeptide 9 [K12755]
  MYL12A (531505): myosin regulatory light polypeptide 9 [K12757]
  MYL12B (614055): myosin regulatory light chain 12B [K12757]
  CD2AP (533188): CD2-associated protein [K13738]
  DOK1 (514962): docking protein 1 [K14752]
  RIMS1 (534114): regulating synaptic membrane exocytosis protein 1 isoform X37 [K15291]
  ERC1 (519271): ELKS/Rab6-interacting/CAST family member 1 [K16072]
  TIGIT (100140801): T cell immunoreceptor with Ig and ITIM domains [K16350]
  LRFN4 (530084): leucine-rich repeat and fibronectin type-III domain-containing protein 4 precursor [K16357]
  LRFN5 (539366): leucine-rich repeat and fibronectin type-III domain-containing protein 5 precursor [K16358]
  LRRC4B (539607): leucine rich repeat containing 4B [K16360]
  CRTAM (781864): cytotoxic and regulatory T-cell molecule precursor [K16361]
  GLDN (781681): gliomedin [K16364]
  IQGAP1 (104968536): ras GTPase-activating-like protein IQGAP1 [K16848]
  SLAMF6 (508183): SLAM family member 6 precursor [K16852]
  ACTR2 (538486): actin-related protein 2 [K17260]
  MBP (618684): myelin basic protein [K17269]
  PRKCQ (505901): protein kinase C theta type [K18052; EC 2.7.11.13]
  NPHS2 (537633): podocin [K18268]
  ACTR3 (281597): actin-related protein 3 [K18584]
  ACTR3B (616404): actin-related protein 3B isoform X1 [K18584]
  PMP22 (534497): peripheral myelin protein 22 [K19289]
  PRKCB (282325): protein kinase C beta type [K19662; EC 2.7.11.13]
  PRKCG (282002): protein kinase C gamma type [K19663; EC 2.7.11.13]
  NCK2 (526430): cytoplasmic protein NCK2 [K19862]
  MTSS2 (521855): protein MTSS 2 isoform X1 [K20128]
  MTSS1 (523498): protein MTSS 1 [K20128]
  DOK2 (514616): docking protein 2 [K20234]
  GRIP1 (100337478): glutamate receptor-interacting protein 1 isoform X4 [K20251]
  GRIP2 (509537): glutamate receptor-interacting protein 2 isoform X3 [K20251]
  CASKIN1 (614560): caskin-1 isoform X4 [K21952]
  CASKIN2 (789036): caskin-2 [K21952]
  WASL (281577): actin nucleation-promoting factor WASL [K23612]
  SPTBN2 (132344210): spectrin beta chain, non-erythrocytic 2 isoform X1 [K23932]
  EPB41L1 (515919): band 4.1-like protein 1 isoform X10 [K23961]
  EPB41L3 (532616): band 4.1-like protein 3 [K23961]
  EPB41L2 (538959): band 4.1-like protein 2 isoform X1 [K23961]
  MPP3 (508710): MAGUK p55 subfamily member 3 [K24049]
  MPP7 (512659): MAGUK p55 subfamily member 7 [K24049]
  NPHS1 (519706): nephrin precursor [K24496]
  PMP2 (506062): myelin P2 protein [K24977]
  SLITRK1 (615880): SLIT and NTRK-like protein 1 [K25832]
  101901895: SLIT and NTRK-like protein 2 [K25833]
  SLITRK2 (540117): SLIT and NTRK-like protein 2 [K25833]
  SLITRK3 (527364): SLIT and NTRK-like protein 3 [K25834]
  SLITRK5 (781586): SLIT and NTRK-like protein 5 [K25836]
  SLITRK6 (781119): SLIT and NTRK-like protein 6 [K25837]
  KIRREL2 (538843): kin of IRRE-like protein 2 [K25874]
  KIRREL3 (618028): kin of IRRE-like protein 3 precursor [K25874]
  KIRREL1 (781667): kin of IRRE-like protein 1 isoform X1 [K25874]
  PPFIA1 (100139635): liprin-alpha-1 [K26226]
  101906171: liprin-alpha-1-like isoform X10 [K26226]
  112445442: liprin-alpha-4-like [K26226]
  112445756: liprin-alpha-1-like isoform X4 [K26226]
  PPFIA3 (505162): liprin-alpha-3 [K26226]
  PPFIA2 (536906): liprin-alpha-2 isoform X1 [K26226]
  PPFIA4 (539793): liprin-alpha-4 [K26226]
  781635: liprin-alpha-1-like isoform X1 [K26226]
  784409: liprin-alpha-1-like isoform X1 [K26226]
  784898: LOW QUALITY PROTEIN: liprin-alpha-1-like [K26226]
  JAML (509575): junctional adhesion molecule-like [K28137]
  PALS2 (535171): protein PALS2 isoform X4 [K28619]
